Glycolysis / Gluconeogenesis - Aristaeella hokkaidonensis
KEGG pathway ahc00010
Organism: Aristaeella hokkaidonensis (Prokaryotes > Bacteria > Clostridia > Aristaeella)
Projected from a reference pathway through KEGG orthologs, so not all of it need apply to this organism.
Class: Metabolism > Carbohydrate metabolism

Glycolysis is the process of converting glucose into pyruvate and generating small amounts of ATP (energy) and NADH (reducing power). It is a central pathway that produces important precursor metabolites: six-carbon compounds of glucose-6P and fructose-6P and three-carbon compounds of glycerone-P, glyceraldehyde-3P, glycerate-3P, phosphoenolpyruvate, and pyruvate. Acetyl-CoA, another important precursor metabolite, is produced by oxidative decarboxylation of pyruvate. When the enzyme genes of this pathway are examined in completely sequenced genomes, the reaction steps of three-carbon compounds from glycerone-P to pyruvate form a conserved core module, which is found in almost all organisms and which sometimes contains operon structures in bacterial genomes. Gluconeogenesis is a synthesis pathway of glucose from noncarbohydrate precursors. It is essentially a reversal of glycolysis with minor variations of alternative paths.

## Glycolysis (Embden-Meyerhof pathway), glucose => pyruvate (module M00001, complete in this genome)
1) alpha-D-Glucose => alpha-D-Glucose 6-phosphate. ATP + alpha-D-Glucose <=> ADP + alpha-D-Glucose 6-phosphate (R01786, EC 2.7.1.2). Catalysed by glucokinase: JYE49_04835, JYE49_11460.
2) alpha-D-Glucose 6-phosphate <=> D-Fructose 6-phosphate (R13199, EC 5.3.1.9). Catalysed by glucose-6-phosphate isomerase: JYE49_05225.
3) D-Fructose 6-phosphate => D-Fructose 1,6-bisphosphate. ATP + D-Fructose 6-phosphate <=> ADP + D-Fructose 1,6-bisphosphate (R00756, EC 2.7.1.11). Catalysed by 6-phosphofructokinase 1: JYE49_03890.
4) D-Fructose 1,6-bisphosphate <=> Glycerone phosphate + D-Glyceraldehyde 3-phosphate (R01068, EC 4.1.2.13). Catalysed by fructose-bisphosphate aldolase, class II: JYE49_00740, fba (JYE49_05390).
5) Glycerone phosphate <=> D-Glyceraldehyde 3-phosphate. D-Glyceraldehyde 3-phosphate <=> Glycerone phosphate (R01015, EC 5.3.1.1). Catalysed by triosephosphate isomerase (TIM): JYE49_05925.
6) D-Glyceraldehyde 3-phosphate <=> 3-Phospho-D-glyceroyl phosphate. D-Glyceraldehyde 3-phosphate + Orthophosphate + NAD+ <=> 3-Phospho-D-glyceroyl phosphate + NADH + H+ (R01061, EC 1.2.1.12). Catalysed by glyceraldehyde 3-phosphate dehydrogenase (phosphorylating): gap (JYE49_12445).
7) 3-Phospho-D-glyceroyl phosphate <=> 3-Phospho-D-glycerate. ATP + 3-Phospho-D-glycerate <=> ADP + 3-Phospho-D-glyceroyl phosphate (R01512, EC 2.7.2.3). Catalysed by phosphoglycerate kinase: JYE49_05930.
8) 3-Phospho-D-glycerate <=> 2-Phospho-D-glycerate. 2-Phospho-D-glycerate <=> 3-Phospho-D-glycerate (R01518, EC 5.4.2.11, 5.4.2.12). Catalysed by 2,3-bisphosphoglycerate-dependent phosphoglycerate mutase: gpmA (JYE49_09185), JYE49_12350; 2,3-bisphosphoglycerate-independent phosphoglycerate mutase: JYE49_01285.
9) 2-Phospho-D-glycerate <=> Phosphoenolpyruvate. 2-Phospho-D-glycerate <=> Phosphoenolpyruvate + H2O (R00658, EC 4.2.1.11). Catalysed by enolase 1/2/3: eno (JYE49_09190).
10) Phosphoenolpyruvate => Pyruvate. ATP + Pyruvate <=> ADP + Phosphoenolpyruvate (R00200, EC 2.7.1.40). Catalysed by pyruvate kinase: pyk (JYE49_02685).

## Further reactions
- Oxaloacetate => Phosphoenolpyruvate. ATP + Oxaloacetate <=> ADP + Phosphoenolpyruvate + CO2 (R00341, EC 4.1.1.49). Catalysed by phosphoenolpyruvate carboxykinase (ATP): pckA (JYE49_05595).
- Pyruvate <=> Acetyl-CoA. 2 Reduced ferredoxin + Acetyl-CoA + CO2 + 2 H+ <=> 2 Oxidized ferredoxin + Pyruvate + CoA (R01196, EC 1.2.7.1, 1.2.7.11). Catalysed by pyruvate ferredoxin oxidoreductase alpha subunit: porA (JYE49_00840); pyruvate ferredoxin oxidoreductase beta subunit: JYE49_00835; pyruvate ferredoxin oxidoreductase delta subunit: JYE49_00845; pyruvate ferredoxin oxidoreductase gamma subunit: JYE49_00850; 2-oxoglutarate/2-oxoacid ferredoxin oxidoreductase subunit alpha: JYE49_01265; 2-oxoglutarate/2-oxoacid ferredoxin oxidoreductase subunit beta: JYE49_01270; pyruvate-ferredoxin/flavodoxin oxidoreductase: nifJ (JYE49_10405).
- alpha-D-Glucose <=> beta-D-Glucose (R01602, EC 5.1.3.3). Catalysed by aldose 1-epimerase: JYE49_07595.
- beta-D-Glucose => beta-D-Glucose 6-phosphate. ATP + beta-D-Glucose <=> ADP + beta-D-Glucose 6-phosphate (R01600, EC 2.7.1.2). Catalysed by glucokinase: JYE49_04835, JYE49_11460.
- alpha-D-Glucose 6-phosphate <=> beta-D-Glucose 6-phosphate (R02739, EC 5.3.1.9). Catalysed by glucose-6-phosphate isomerase: JYE49_05225.
- alpha-D-Glucose 6-phosphate <=> beta-D-Fructose 6-phosphate (R02740, EC 5.3.1.9). Catalysed by glucose-6-phosphate isomerase: JYE49_05225.
- D-Fructose 6-phosphate <=> D-Fructose 1,6-bisphosphate. Diphosphate + D-Fructose 6-phosphate <=> Orthophosphate + D-Fructose 1,6-bisphosphate (R00764, EC 2.7.1.90). Catalysed by diphosphate-dependent phosphofructokinase: JYE49_12315.
- Pyruvate <=> Phosphoenolpyruvate. ATP + Pyruvate + Orthophosphate <=> AMP + Phosphoenolpyruvate + Diphosphate (R00206, EC 2.7.9.1). Catalysed by pyruvate, orthophosphate dikinase: JYE49_04370.
- Acetate => Acetyl-CoA. ATP + Acetate + CoA <=> AMP + Diphosphate + Acetyl-CoA (R00235, EC 6.2.1.1). Catalysed by acetyl-CoA synthetase: JYE49_00500, JYE49_06130, JYE49_11535.
- Ethanol <=> Acetaldehyde. Ethanol + NADP+ <=> Acetaldehyde + NADPH + H+ (R00746, EC 1.1.1.2). Catalysed by alcohol dehydrogenase (NADP+): JYE49_08645.
- Ethanol <=> Acetaldehyde. Ethanol + NAD+ <=> Acetaldehyde + NADH + H+ (R00754, EC 1.1.1.1). Catalysed by acetaldehyde dehydrogenase / alcohol dehydrogenase: adhE (JYE49_08025).
- D-Glucose 1-phosphate <=> alpha-D-Glucose 6-phosphate (R00959, EC 5.4.2.2). Catalysed by phosphoglucomutase: JYE49_03405, JYE49_05010.

## Compounds on the reference map, across all species
Pyruvate; Acetyl-CoA; D-Glucose; Acetate; Oxaloacetate; Thiamin diphosphate; Phosphoenolpyruvate; Acetaldehyde; D-Fructose 6-phosphate; D-Glucose 1-phosphate; Glycerone phosphate; D-Glyceraldehyde 3-phosphate; (S)-Lactate; 3-Phospho-D-glycerate; beta-D-Glucose; 3-Phospho-D-glyceroyl phosphate; alpha-D-Glucose; D-Fructose 1,6-bisphosphate; Ethanol; 2-Phospho-D-glycerate; alpha-D-Glucose 6-phosphate; 2,3-Bisphospho-D-glycerate; beta-D-Glucose 6-phosphate; Salicin; 2-(alpha-Hydroxyethyl)thiamine diphosphate; Arbutin; Arbutin 6-phosphate; Salicin 6-phosphate; Enzyme N6-(lipoyl)lysine; Enzyme N6-(dihydrolipoyl)lysine; [Dihydrolipoyllysine-residue acetyltransferase] S-acetyldihydrolipoyllysine

## Modules complete in this genome
- Glycolysis, core module involving three-carbon compounds (M00002)
- Glycolysis (Embden-Meyerhof pathway), glucose => pyruvate (M00001)
- Pyruvate oxidation, pyruvate => acetyl-CoA (M00307)

## Related pathways
- Citrate cycle (TCA cycle); Pentose phosphate pathway; Starch and sucrose metabolism; Pyruvate metabolism; Propanoate metabolism; Carbon fixation by Calvin cycle
